Pathway: Nitrotoluene degradation - Yersinia rohdei
KEGG pathway yro00633
Organism: Yersinia rohdei (Prokaryotes > Bacteria > Enterobacteria > Yersinia)
The steps and any description are KEGG's general ones. This genome's genes are matched to them by orthology.
Class: Metabolism > Xenobiotics biodegradation and metabolism

Reactions:
* Trinitrotoluene => 4-Hydroxylamino-2,6-dinitrotoluene. Trinitrotoluene + 2 NADPH + 2 H+ <=> 4-Hydroxylamino-2,6-dinitrotoluene + 2 NADP+ + H2O (R08014, EC 1.-.-.-). Catalysed by N-ethylmaleimide reductase: CH64_692.
* 2,4-Diamino-6-nitrotoluene <=> 2,4-Diamino-6-hydroxylaminotoluene (R08034, EC 1.12.99.6). Catalysed by hydrogenase large subunit: hybC (CH64_1949); hydrogenase small subunit: hybO (CH64_1952).
* Trinitrotoluene => 4-Hydroxylamino-2,6-dinitrotoluene. Trinitrotoluene + 2 NADH + 2 H+ <=> 4-Hydroxylamino-2,6-dinitrotoluene + 2 NAD+ + H2O (R08017, EC 1.-.-.-). Catalysed by N-ethylmaleimide reductase: CH64_692.
* Trinitrotoluene => 2-Hydroxylamino-4,6-dinitrotoluene. Trinitrotoluene + 2 NADH + 2 H+ <=> 2-Hydroxylamino-4,6-dinitrotoluene + 2 NAD+ + H2O (R08042, EC 1.-.-.-). Catalysed by N-ethylmaleimide reductase: CH64_692.
